684066.8 (emmamglass/ProbioticsAndWomensHealth): Carbon fixation in photosynthetic organisms
Organism: Streptococcus lactarius
3 reactions and 3 genes.
The model file names no subsystems; reactions are grouped by the subsystem or pathway that their identifiers have in BiGG, VMH, KEGG or MetaCyc, so a group may be only a fragment of its pathway.
The model names genes by KEGG entries, such as sip:N597_07365. These are probably homologs, not this organism's own genes.

- 6-O-phosphonato-beta-D-fructofuranose + Phosphate => H2O + Acetylphosphate + D-Erythrose4-phosphate in the cytosol. D-fructose-6-phosphate D-erythrose-4-phosphate-lyase (adding phosphate, acetyl-phosphate-forming) (EC 4.1.2.22), encoded by sip:N597_07365.
- Glycerone-phosphate + D-Erythrose4-phosphate <=> Sedoheptulose 1,7-bisphosphate in the cytosol. Sedoheptulose 1,7-Bisphosphate D-Glyceraldehyde-3-Phosphate-Lyase (EC 4.1.2.-, 4.1.2.13), encoded by scp:HMPREF0833_11893.
- D-fructose-6-phosphate + Glyceraldehyde3-phosphate <=> D-Xylulose5-phosphate + D-Erythrose4-phosphate in the cytosol. Transketolase, Putative (EC 2.2.1.1), encoded by apv:Apar_0129.

Genes: scp:HMPREF0833_11893, sip:N597_07365, apv:Apar_0129